# Multi-process regulation > Programmed Cell Death (PCD) system > PCD suppressor protein kinase (ADI3)

Organism: Schrenkiella parvula
Source: MapMan bin assignment (PLAZA 5.0)

Genes assigned to this bin (1):
- Sp4g26920

Identifier: 27.2.7
Parent bin: Multi-process regulation > Programmed Cell Death (PCD) system
